A KEGG organism pathway
Organism: Agrococcus sp. SGAir0287 (Prokaryotes > Bacteria > Actinomycetota > Agrococcus)
Derived from the reference map by orthology, which does not show that the pathway is active here.

Reaction sequence 1 (genes listed for only part of it):
1) Acetyl-CoA <=> Malonyl-CoA. ATP + Acetyl-CoA + HCO3- <=> ADP + Orthophosphate + Malonyl-CoA (R00742, EC 6.4.1.2). Catalysed by acetyl-CoA/propionyl-CoA/long-chain acyl-CoA carboxylase, biotin carboxylase, biotin carboxyl carrier protein: C1N71_03575, C1N71_07405.
2) Malonyl-CoA => Malonyl-[acyl-carrier protein]. Malonyl-CoA + Acyl-carrier protein <=> CoA + Malonyl-[acyl-carrier protein] (R01626, EC 2.3.1.39). Catalysed by [acyl-carrier-protein] S-malonyltransferase: C1N71_08205.
3) From the substrate of step 1: Acetyl-CoA => Acetyl-[acyl-carrier protein]. Reaction R01624. No gene is listed for this step.
4) Acetyl-[acyl-carrier protein] + Malonyl-[acyl-carrier protein] => Acetoacetyl-[acp]. Acetyl-[acyl-carrier protein] + Malonyl-[acyl-carrier protein] <=> Acetoacetyl-[acp] + CO2 + Acyl-carrier protein (R04355, EC 2.3.1.179). Catalysed by 3-oxoacyl-[acyl-carrier-protein] synthase II: C1N71_08220.
  Alternative to steps 3-4: Acetyl-CoA + Malonyl-[acyl-carrier protein] => Acetoacetyl-[acp]. Acetyl-CoA + Malonyl-[acyl-carrier protein] <=> Acetoacetyl-[acp] + CoA + CO2 (R10707, EC 2.3.1.180). Catalysed by 3-oxoacyl-[acyl-carrier-protein] synthase III: C1N71_08210.

Further reactions:
  Acetoacetyl-[acp] <=> (3R)-3-Hydroxybutanoyl-[acyl-carrier protein]. (3R)-3-Hydroxybutanoyl-[acyl-carrier protein] + NADP+ <=> Acetoacetyl-[acp] + NADPH + H+ (R04533, EC 1.1.1.100). Catalysed by 3-oxoacyl-[acyl-carrier protein] reductase: C1N71_00470, C1N71_07175.
  Butyryl-[acp] + Malonyl-[acyl-carrier protein] => 3-Oxohexanoyl-[acp]. Butyryl-[acp] + Malonyl-[acyl-carrier protein] <=> 3-Oxohexanoyl-[acp] + CO2 + Acyl-carrier protein (R04952, EC 2.3.1.179). Catalysed by 3-oxoacyl-[acyl-carrier-protein] synthase II: C1N71_08220.
  3-Oxohexanoyl-[acp] <=> (3R)-3-Hydroxyhexanoyl-[acyl-carrier protein]. (3R)-3-Hydroxyhexanoyl-[acyl-carrier protein] + NADP+ <=> 3-Oxohexanoyl-[acp] + NADPH + H+ (R04953, EC 1.1.1.100). Catalysed by 3-oxoacyl-[acyl-carrier protein] reductase: C1N71_00470, C1N71_07175.
  Hexanoyl-[acp] + Malonyl-[acyl-carrier protein] => 3-Oxooctanoyl-[acp]. Hexanoyl-[acp] + Malonyl-[acyl-carrier protein] <=> 3-Oxooctanoyl-[acp] + CO2 + Acyl-carrier protein (R04957, EC 2.3.1.179). Catalysed by 3-oxoacyl-[acyl-carrier-protein] synthase II: C1N71_08220.
  3-Oxooctanoyl-[acp] <=> (3R)-3-Hydroxyoctanoyl-[acyl-carrier protein]. (3R)-3-Hydroxyoctanoyl-[acyl-carrier protein] + NADP+ <=> 3-Oxooctanoyl-[acp] + NADPH + H+ (R04536, EC 1.1.1.100). Catalysed by 3-oxoacyl-[acyl-carrier protein] reductase: C1N71_00470, C1N71_07175.
  Octanoyl-[acp] + Malonyl-[acyl-carrier protein] => 3-Oxodecanoyl-[acp]. Octanoyl-[acp] + Malonyl-[acyl-carrier protein] <=> 3-Oxodecanoyl-[acp] + CO2 + Acyl-carrier protein (R04960, EC 2.3.1.179). Catalysed by 3-oxoacyl-[acyl-carrier-protein] synthase II: C1N71_08220.
  3-Oxodecanoyl-[acp] <=> (3R)-3-Hydroxydecanoyl-[acyl-carrier protein]. (3R)-3-Hydroxydecanoyl-[acyl-carrier protein] + NADP+ <=> 3-Oxodecanoyl-[acp] + NADPH (R04534, EC 1.1.1.100). Catalysed by 3-oxoacyl-[acyl-carrier protein] reductase: C1N71_00470, C1N71_07175.
  Decanoyl-[acp] + Malonyl-[acyl-carrier protein] => 3-Oxododecanoyl-[acp]. Decanoyl-[acp] + Malonyl-[acyl-carrier protein] <=> 3-Oxododecanoyl-[acp] + CO2 + Acyl-carrier protein (R04963, EC 2.3.1.179). Catalysed by 3-oxoacyl-[acyl-carrier-protein] synthase II: C1N71_08220.
  3-Oxododecanoyl-[acp] <=> (3R)-3-Hydroxydodecanoyl-[acyl-carrier protein]. (3R)-3-Hydroxydodecanoyl-[acyl-carrier protein] + NADP+ <=> 3-Oxododecanoyl-[acp] + NADPH + H+ (R04964, EC 1.1.1.100). Catalysed by 3-oxoacyl-[acyl-carrier protein] reductase: C1N71_00470, C1N71_07175.
  Dodecanoyl-[acyl-carrier protein] + Malonyl-[acyl-carrier protein] => 3-Oxotetradecanoyl-[acp]. Dodecanoyl-[acyl-carrier protein] + Malonyl-[acyl-carrier protein] <=> 3-Oxotetradecanoyl-[acp] + CO2 + Acyl-carrier protein (R04726, EC 2.3.1.179). Catalysed by 3-oxoacyl-[acyl-carrier-protein] synthase II: C1N71_08220.
  3-Oxotetradecanoyl-[acp] <=> (3R)-3-Hydroxytetradecanoyl-[acyl-carrier protein]. (3R)-3-Hydroxytetradecanoyl-[acyl-carrier protein] + NADP+ <=> 3-Oxotetradecanoyl-[acp] + NADPH + H+ (R04566, EC 1.1.1.100). Catalysed by 3-oxoacyl-[acyl-carrier protein] reductase: C1N71_00470, C1N71_07175.
  Tetradecanoyl-[acp] + Malonyl-[acyl-carrier protein] => 3-Oxohexadecanoyl-[acp]. Tetradecanoyl-[acp] + Malonyl-[acyl-carrier protein] <=> 3-Oxohexadecanoyl-[acp] + CO2 + Acyl-carrier protein (R04968, EC 2.3.1.179). Catalysed by 3-oxoacyl-[acyl-carrier-protein] synthase II: C1N71_08220.
  3-Oxohexadecanoyl-[acp] <=> (3R)-3-Hydroxypalmitoyl-[acyl-carrier protein]. (3R)-3-Hydroxypalmitoyl-[acyl-carrier protein] + NADP+ <=> 3-Oxohexadecanoyl-[acp] + NADPH + H+ (R04543, EC 1.1.1.100). Catalysed by 3-oxoacyl-[acyl-carrier protein] reductase: C1N71_00470, C1N71_07175.
  Hexadecanoic acid => Palmitoyl-CoA. ATP + Hexadecanoic acid + CoA <=> AMP + Palmitoyl-CoA + Diphosphate (R01280, EC 6.2.1.3). Catalysed by long-chain-fatty-acid---CoA ligase: C1N71_08820.
  Acyl-[acyl-carrier protein] + Malonyl-[acyl-carrier protein] => 3-Oxoacyl-[acyl-carrier protein]. Acyl-[acyl-carrier protein] + Malonyl-[acyl-carrier protein] <=> 3-Oxoacyl-[acyl-carrier protein] + CO2 + Acyl-carrier protein (R02768, EC 2.3.1.179). Catalysed by 3-oxoacyl-[acyl-carrier-protein] synthase II: C1N71_08220.
  3-Oxoacyl-[acyl-carrier protein] <=> (3R)-3-Hydroxyacyl-[acyl-carrier protein]. (3R)-3-Hydroxyacyl-[acyl-carrier protein] + NADP+ <=> 3-Oxoacyl-[acyl-carrier protein] + NADPH + H+ (R02767, EC 1.1.1.100). Catalysed by 3-oxoacyl-[acyl-carrier protein] reductase: C1N71_00470, C1N71_07175.
  Hexadecanoyl-[acp] + Malonyl-[acyl-carrier protein] => 3-Oxostearoyl-[acp]. Hexadecanoyl-[acp] + Malonyl-[acyl-carrier protein] <=> 3-Oxostearoyl-[acp] + Acyl-carrier protein + CO2 (R07762, EC 2.3.1.179). Catalysed by 3-oxoacyl-[acyl-carrier-protein] synthase II: C1N71_08220.
  3-Oxostearoyl-[acp] <=> (3R)-3-Hydroxyoctadecanoyl-[acyl-carrier protein]. 3-Oxostearoyl-[acp] + NADPH + H+ <=> (3R)-3-Hydroxyoctadecanoyl-[acyl-carrier protein] + NADP+ (R07763, EC 1.1.1.100). Catalysed by 3-oxoacyl-[acyl-carrier protein] reductase: C1N71_00470, C1N71_07175.
  Long-chain fatty acid => Long-chain acyl-CoA. ATP + Long-chain fatty acid + CoA <=> AMP + Diphosphate + Long-chain acyl-CoA (R00390, EC 6.2.1.3). Catalysed by long-chain-fatty-acid---CoA ligase: C1N71_08820.

Other genes on the map:
  C1N71_08215: acyl carrier protein [K02078]

This pathway is Fatty acid biosynthesis - Agrococcus sp. SGAir0287.
KEGG pathway agg00061
Class: Metabolism > Lipid metabolism

Modules complete in this genome:
  beta-Oxidation, acyl-CoA synthesis (M00086)
